MapMan bin: Cell wall organisation > cell wall proteins > hydroxyproline-rich glycoprotein activities > extensin activities > extensin glycosylation > extensin beta-1,2-arabinosyltransferase
Species: Petunia axillaris
Database: MapMan bin assignment (PLAZA 5.0)
Identifier: 21.4.1.3.3.2
Parent bin: Cell wall organisation > cell wall proteins > hydroxyproline-rich glycoprotein activities > extensin activities > extensin glycosylation

Genes assigned to this bin (2):
- Peaxi162Scf00064g00333
- Peaxi162Scf00057g00420
